Organism: Noviherbaspirillum galbum. Proteins placed by automatic annotation (unreviewed entries).

Member: UDP-glucose 4-epimerase (EC 5.1.3.2). Genes: galE (G3574_17515, A0A6B3SQ33)
  UDP-alpha-D-glucose = UDP-alpha-D-galactose [RHEA:22168]

Pathway: galactose metabolism (carbohydrate metabolism) in Noviherbaspirillum galbum.
